# TIMM22
Organism: Homo sapiens
Evidence: text mining, prediction, high-throughput screens or automatic expansion of pathway diagrams; not curated as such by hand
Identifier: Q9Y584
Protein name: Mitochondrial import inner membrane translocase subunit Tim22

Text-mined or predicted regulation:
1. Transcription factors without a cited paper, each regulates transcription of TIMM22: CTCF [ENCODE-proximal, PAZAR, DoRothEA confidence D]; E2F4 [ARACNe-GTEx, PAZAR, DoRothEA confidence D]; ESR1, ETS1, FOXP1, GATA2, MITF [PAZAR, DoRothEA confidence D]; NR3C1, TAF1, YY1 [ENCODE-proximal]; ZBTB33 [ReMap, DoRothEA confidence D]